Organism: Aequoribacter fuscus. Proteins placed by automatic annotation (unreviewed entries).

Sub-pathway: 2-dehydro-3-deoxy-D-gluconate from pectin
Step 4 of 5: 5-dehydro-4-deoxy-D-glucuronate isomerase (EC 5.3.1.17). Genes: kduI (IMCC3088_203, F3KZ92)
  5-dehydro-4-deoxy-D-glucuronate = 3-deoxy-D-glycero-2,5-hexodiulosonate [RHEA:23896]

Pathway: pectin degradation (glycan metabolism) in Aequoribacter fuscus.
